A KEGG organism pathway
Organism: Rhodococcus triatomae (Prokaryotes > Bacteria > Actinomycetota > Rhodococcus)
Derived from the reference map by orthology, which does not show that the pathway is active here.

Reaction sequence 1:
1. D-Glucose 1-phosphate => dTDP-glucose. dTTP + D-Glucose 1-phosphate <=> Diphosphate + dTDP-glucose (R02328, EC 2.7.7.24). Catalysed by glucose-1-phosphate thymidylyltransferase: rfbA (G4H71_08980).
2. dTDP-glucose => dTDP-4-oxo-6-deoxy-D-glucose. dTDP-glucose <=> dTDP-4-oxo-6-deoxy-D-glucose + H2O (R06513, EC 4.2.1.46). Catalysed by dTDP-glucose 4,6-dehydratase: rfbB (G4H71_08975).
3. dTDP-4-oxo-6-deoxy-D-glucose <=> dTDP-4-dehydro-beta-L-rhamnose (R06514, EC 5.1.3.13). Catalysed by dTDP-4-dehydrorhamnose 3,5-epimerase: G4H71_08985.
4. dTDP-4-dehydro-beta-L-rhamnose => dTDP-L-rhamnose. dTDP-L-rhamnose + NADP+ <=> dTDP-4-dehydro-beta-L-rhamnose + NADPH + H+ (R02777, EC 1.1.1.133). Catalysed by dTDP-4-dehydrorhamnose reductase: rfbD (G4H71_17720).

Further reactions:
  UDP-glucose => UDP-glucuronate. UDP-glucose + H2O + 2 NAD+ <=> UDP-glucuronate + 2 NADH + 2 H+ (R00286, EC 1.1.1.22). Catalysed by UDPglucose 6-dehydrogenase: G4H71_13515.
  CDP-4-dehydro-6-deoxy-D-glucose => CDP-4-dehydro-3,6-dideoxy-D-glucose. CDP-4-dehydro-3,6-dideoxy-D-glucose + NAD+ + H2O <=> CDP-4-dehydro-6-deoxy-D-glucose + NADH + H+ (R03391, EC 1.17.1.1). Catalysed by CDP-4-dehydro-6-deoxyglucose reductase, E1: G4H71_07245, G4H71_10515.
  CDP-4-dehydro-6-deoxy-D-glucose => CDP-4-dehydro-3,6-dideoxy-D-glucose. CDP-4-dehydro-3,6-dideoxy-D-glucose + NADP+ + H2O <=> CDP-4-dehydro-6-deoxy-D-glucose + NADPH + H+ (R03392, EC 1.17.1.1). Catalysed by CDP-4-dehydro-6-deoxyglucose reductase, E1: G4H71_07245, G4H71_10515.
  D-Mannose 1-phosphate <=> GDP-mannose. GTP + D-Mannose 1-phosphate <=> Diphosphate + GDP-mannose (R00885, EC 2.7.7.13). Catalysed by mannose-1-phosphate guanylyltransferase: G4H71_17730.
  D-Glucose 1-phosphate <=> UDP-glucose. UTP + D-Glucose 1-phosphate <=> Diphosphate + UDP-glucose (R00289, EC 2.7.7.9). Catalysed by UTP--glucose-1-phosphate uridylyltransferase: G4H71_05170.
  N-Acetyl-alpha-D-glucosamine 1-phosphate => UDP-N-acetyl-alpha-D-glucosamine. UTP + N-Acetyl-alpha-D-glucosamine 1-phosphate <=> Diphosphate + UDP-N-acetyl-alpha-D-glucosamine (R00416, EC 2.7.7.23). Catalysed by bifunctional UDP-N-acetylglucosamine pyrophosphorylase / glucosamine-1-phosphate N-acetyltransferase: glmU (G4H71_04725).

The pathway described above: O-Antigen nucleotide sugar biosynthesis - Rhodococcus triatomae
KEGG pathway rtm00541
Class: Metabolism > Glycan biosynthesis and metabolism

Modules complete in this genome:
  dTDP-L-Rha biosynthesis, Glc-1P => dTDP-L-Rha (M00793)
